A KEGG organism pathway
Organism: Podospora pseudoanserina (Eukaryotes > Fungi > Ascomycetes > Sordariomycetes)
Derived from the reference map by orthology, which does not show that the pathway is active here.

Interactions and regulation (reference wiring, genes placed by orthology)
  Key: -> activation, -| inhibition, => induced expression, =| repressed expression, --- binding, -+- dissociation, ..> indirect effect, -/- lost interaction, ... state change.
  cbc1 --- CBC2; NAM7/QC764_0087640 [UPF1]
  CLP1 --- PCF11
  the complex of FIP1 + YSH1 + QC764_508800 [CPSF2] + CFT1 + YTH1 --- the complex of PFS2 + QC764_711070 [WDR82] + MPE1 + pzh1/GLC7 + SSU72
  MEX67 --- QC764_209450 [NXT1_2]
  QC764_103640 [SYMPK] --- the complex of QC764_106970 [CSTF2] + RNA14
  QC764_212560 [MSI] --- PAB1
  ERF1 --- the complex of NAM7/QC764_0087640 [UPF1] + NMD2 + QC764_604820 [UPF3]
  the complex of NAM7/QC764_0087640 [UPF1] + NMD2 + QC764_604820 [UPF3] --- SUP35
  SUP35 --- PAB1
  QC764_406430 [HBS1] --- DOM34

Genes
  cbc1 (QC764_210900): Nuclear cap-binding protein subunit 1 [K12882]
  CBC2 (QC764_702520): nuclear cap binding complex subunit [K12883]
  QC764_604820: hypothetical protein [K14328]
  QC764_101890: hypothetical protein [K12876]
  MNH1 (QC764_600960): Protein mago nashi [K12877]
  FAL1 (QC764_206970): RNA helicase [K13025; EC 5.6.2.7]
  QC764_705890: uncharacterized protein [K14324]
  QC764_610870: hypothetical protein [K14325]
  YRA1_1 (QC764_0056450): RNA-binding RNA annealing protein [K12881]
  QC764_110450: hypothetical protein [K12881]
  DBP5 (QC764_201600): RNA helicase required for poly(A+) mRNA export [K18655; EC 5.6.2.7]
  QC764_206050: hypothetical protein [K18723]
  MEX67 (QC764_112420): nuclear mRNA export, poly(A)+RNA binding protein [K14284]
  QC764_209450: hypothetical protein [K14285]
  SUB2_1 (QC764_0020550): Suppressor of the cold-sensitive snRNP biogenesis mutant brr1-1 [K12812; EC 5.6.2.7]
  QC764_102180: hypothetical protein [K14294]
  QC764_104260: hypothetical protein [K13171]
  ABD1 (QC764_406740): mRNA cap guanine-N7 methyltransferase [K00565; EC 2.1.1.56]
  QC764_402600: hypothetical protein [K14396]
  QC764_707250: uncharacterized protein [K14397]
  PAP1 (QC764_707490): polynucleotide adenylyltransferase [K14376; EC 2.7.7.19]
  CLP1 (QC764_609880): Cleavage polyadenylation factor subunit clp1 [K14399; EC 2.7.1.78]
  PCF11 (QC764_306570): mRNA 3' end processing factor [K14400]
  CFT1 (QC764_102610): mRNA cleavage and polyadenylation factor subunit [K14401]
  QC764_508800: hypothetical protein [K14402]
  YSH1 (QC764_603890): endoribonuclease ysh1 [K14403; EC 3.1.27.-]
  YTH1 (QC764_104090): RNA-binding component of cleavage and polyadenylation factor [K14404]
  FIP1 (QC764_302360): Cleavage polyadenylation factor subunit fip1 [K14405]
  MPE1 (QC764_210770): Protein mpe1 [K15541]
  PFS2 (QC764_709710): pre-mRNA cleavage and polyadenylation factor (CPF) complex subunit [K15542]
  QC764_711070: uncharacterized protein [K14962]
  pzh1 (QC764_106920): serine/threonine protein phosphatase Pzh1 [K06269; EC 3.1.3.16]
  GLC7 (QC764_709720): type 1 serine/threonine-protein phosphatase catalytic subunit glc7 [K06269; EC 3.1.3.16]
  SSU72 (QC764_111640): RNA polymerase II subunit A C-terminal domain phosphatase [K15544; EC 3.1.3.16]
  QC764_106970: hypothetical protein [K14407]
  RNA14 (QC764_508900): mRNA 3'-end-processing protein rna14 [K14408]
  QC764_103640: hypothetical protein [K06100]
  QC764_212560: hypothetical protein [K14411]
  PAB1 (QC764_409240): Protein phosphatase PP2A regulatory subunit B [K13126]
  ERF1 (QC764_708260): translation termination factor eRF1 [K03265]
  SUP35 (QC764_409150): translation termination factor GTPase eRF3 [K03267]
  QC764_0087640: hypothetical protein [K14326; EC 5.6.2.5, 5.6.2.3]
  NAM7 (QC764_209730): ATP-dependent RNA helicase [K14326; EC 5.6.2.5, 5.6.2.3]
  NMD2 (QC764_304250): mRNA decay protein [K14327]
  PPH1 (QC764_601940): Serine/threonine-protein phosphatase PP2A catalytic subunit [K04382; EC 3.1.3.16]
  TPD3 (QC764_706690): protein phosphatase 2A structural subunit [K03456]
  CDC55 (QC764_114120): protein phosphatase 2A regulatory subunit cdc55 [K04354]
  RTS1 (QC764_211870): serine/threonine-protein phosphatase 2A 56 kDa regulatory subunit delta isoform [K11584]
  QC764_406430: hypothetical protein [K14416]
  DOM34 (QC764_701210): Translation factor pelota [K06965]

Name of this pathway: mRNA surveillance pathway - Podospora pseudoanserina
KEGG pathway ppsa03015
Class: Genetic Information Processing > Translation
